# Flagellar assembly - Roseobacter denitrificans
KEGG pathway rde02040
Organism: Roseobacter denitrificans (Prokaryotes > Bacteria > Alphaproteobacteria > Roseobacter)
The steps and any description are KEGG's general ones. This genome's genes are matched to them by orthology.
Class: Cellular Processes > Cell motility

Genes:
- fliE (RD1_0255): flagellar hook-basal body complex protein, putative [K02408]
- fliF (RD1_0268): flagellar M-ring protein FliF, putative [K02409]
- fliG (RD1_2558): flagellar motor switch protein FliG, putative [K02410]
- fliI (RD1_0251): flagellum-specific ATP synthase [K02412; EC 7.4.2.8]
- RD1_0163: flagellar hook-length control protein [K02414]
- fliL (RD1_0270): flagellar basal body-associated protein FliL [K02415]
- RD1_0261: hypothetical protein [K02415]
- RD1_2838: conserved hypothetical protein [K02416]
- fliN (RD1_0266): flagellar motor switch protein FliN, putative [K02417]
- fliP (RD1_0265): flagellar biosynthetic protein FliP [K02419]
- fliQ (RD1_0256): flagellar biosynthetic protein FliQ [K02420]
- fliR (RD1_0150): flagellar biosynthetic protein FliR [K02421]
- flhA (RD1_0149): flagellar biosynthesis protein FlhA [K02400]
- flhB (RD1_0151): flagellar biosynthetic protein FlhB [K02401]
- flgA (RD1_0259): flagella basal body P-ring formation protein FlgA, putative [K02386]
- flgB (RD1_0253): flagellar basal-body rod protein FlgB, putative [K02387]
- flgC (RD1_0254): flagellar basal-body rod protein FlgC [K02388]
- flgD (RD1_0164): flagellar basal-body rod modification protein, putative [K02389]
- flgE (RD1_0581): flagellar hook protein FlgE, putative [K02390]
- flgF (RD1_0257): flagellar basal-body rod protein FlgF, putative [K02391]
- flgG (RD1_0258): flagellar basal-body rod protein FlgG [K02392]
- flgH (RD1_0260): flagellar L-ring protein FlgH, putative [K02393]
- flgI (RD1_0577): flagellar P-ring protein FlgI [K02394]
- cheL (RD1_0162): chemotactic signal-response protein, putative [K02395]
- flgK (RD1_0580): flagellar hook-associated protein FlgK [K02396]
- flgL (RD1_0578): flagellar hook-associated protein [K02397]
- RD1_0160: hypothetical protein [K02406]
- motA (RD1_0273): chemotaxis MotA protein [K02556]
- RD1_3382: conserved hypothetical protein [K02557]
- motB (RD1_0583): chemotaxis protein MotB, putative [K02557]
- rpoD (RD1_1794): RNA polymerase sigma-70 factor RpoD [K03086]
- rpoD (RD1_0804): RNA polymerase sigma factor, putative [K03086]
